Glyoxylate cycle in Caulobacter radicis

Class: Carbohydrate metabolism. Proteins placed by automatic annotation (unreviewed entries).

Sub-pathway: (S)-malate from isocitrate
Step 2 of 2: malate synthase (EC 2.3.3.9). Genes: DDF65_01150 (A0A2T9JYT1)
  glyoxylate + acetyl-CoA + H2O = (S)-malate + CoA + H(+) [RHEA:18181]
